One subsystem of EMBL GEMs Thermanaerovibrio velox DSM 12556, a genome-scale metabolic model of Thermanaerovibrio velox DSM 12556: 6 reactions and 5 genes.
The model file names no subsystems; reactions are grouped by the subsystem or pathway that their identifiers have in BiGG, VMH, KEGG or MetaCyc, so a group may be only a fragment of its pathway.

reaction | equation | compartment | EC | gene rule | PMID
Ribulose 5-phosphate 3-epimerase | D-Ribulose 5-phosphate ⇌ D-Xylulose 5-phosphate | cytosol | 5.1.3.1 | WP_006582840.1 | -
Transketolase | Alpha-D-Ribose 5-phosphate + D-Xylulose 5-phosphate ⇌ Glyceraldehyde 3-phosphate + Sedoheptulose 7-phosphate | cytosol | 2.2.1.1 | WP_006583934.1 and WP_006583935.1 | -
Transaldolase | Glyceraldehyde 3-phosphate + Sedoheptulose 7-phosphate ⇌ D-Erythrose 4-phosphate + D-Fructose 6-phosphate | cytosol | 2.2.1.2 | WP_040825153.1 | -
Sedoheptulose 1,7-bisphosphate D-glyceraldehyde-3-phosphate-lyase | Sedoheptulose 1,7-bisphosphate ⇌ Dihydroxyacetone phosphate + D-Erythrose 4-phosphate | cytosol | 4.1.2.13 | - | -
Transketolase | D-Erythrose 4-phosphate + D-Xylulose 5-phosphate ⇌ D-Fructose 6-phosphate + Glyceraldehyde 3-phosphate | cytosol | 2.2.1.1 | WP_006583934.1 and WP_006583935.1 | -
Phosphofructokinase (s7p) | ATP + Sedoheptulose 7-phosphate → ADP + H+ + Sedoheptulose 1,7-bisphosphate | cytosol | 2.7.1.11 | WP_006583161.1 | -

Subsystem: Pentose phosphate pathway